EMBL GEMs Oceanicaulis alexandrii DSM 11625: Fatty acid activation
Organism: Oceanicaulis alexandrii DSM 11625
4 reactions and 4 genes.
The model file names no subsystems; reactions are grouped by the subsystem or pathway that their identifiers have in BiGG, VMH, KEGG or MetaCyc, so a group may be only a fragment of its pathway.

- ATP + CoA + Hexadecanoate (n-C16:0) -> AMP + Palmitoyl-CoA (n-C16:0CoA) + Diphosphate in the cytosol. Fatty acid  CoA ligase  hexadecanoate (EC 6.2.1.3), encoded by WP_022701018.1 or WP_022701025.1 or WP_022701235.1 or WP_028284651.1.
- ATP + CoA + Hexadecenoate (n-C16:1) -> AMP + Hexadecenoyl-CoA (n-C16:1CoA) + Diphosphate in the cytosol. Fatty acid  CoA ligase  hexadecenoate, encoded by WP_022701018.1 or WP_028284651.1.
- ATP + CoA + Octadecanoate (n-C18:0) -> AMP + Diphosphate + Stearoyl-CoA (n-C18:0CoA) in the cytosol. Fatty acid  CoA ligase  octadecanoate (EC 6.2.1.3), encoded by WP_022701025.1.
- ATP + CoA + Octadecenoate (n-C18:1) -> AMP + Octadecenoyl-CoA (n-C18:1CoA) + Diphosphate in the cytosol. Fatty acid  CoA ligase  octadecenoate, encoded by WP_022701018.1 or WP_028284651.1.